Organism: Malus domestica
Source: MapMan bin assignment (PLAZA 5.0)

Genes assigned to this bin (2):
- MD16G1168900
- MD13G1168500

MapMan bin: Chromatin organisation > post-translational histone modification > histone arginine methylation > histone methylase (PRMT4)
Identifier: 12.3.4.2
Parent bin: Chromatin organisation > post-translational histone modification > histone arginine methylation
